One subsystem of EMBL GEMs Methylacidiphilum infernorum V4, a genome-scale metabolic model of Methylacidiphilum infernorum V4: 23 reactions and 19 genes.
The model file names no subsystems; reactions are grouped by the subsystem or pathway that their identifiers have in BiGG, VMH, KEGG or MetaCyc, so a group may be only a fragment of its pathway.

reaction | equation | compartment | EC | gene rule | PMID
Adenylosuccinate synthase | L-Aspartate + GTP + IMP → N6-(1,2-Dicarboxyethyl)-AMP + GDP + 2 H+ + Phosphate | cytosol | 6.3.4.4 | WP_012462353.1 | -
Adenylsuccinate lyase | N6-(1,2-Dicarboxyethyl)-AMP ⇌ AMP + Fumarate | cytosol | 4.3.2.2 | WP_012464636.1 | -
Adenylosuccinate lyase | (S)-2-[5-Amino-1-(5-phospho-D-ribosyl)imidazole-4-carboxamido]succinate ⇌ 5-Amino-1-(5-Phospho-D-ribosyl)imidazole-4-carboxamide + Fumarate | cytosol | 4.3.2.2 | WP_012464636.1 | -
Phosphoribosylaminoimidazolecarboxamide formyltransferase | 10-Formyltetrahydrofolate + 5-Amino-1-(5-Phospho-D-ribosyl)imidazole-4-carboxamide ⇌ 5-Formamido-1-(5-phospho-D-ribosyl)imidazole-4-carboxamide + 5,6,7,8-Tetrahydrofolate | cytosol | 2.1.2.3 | WP_012463463.1 | -
IMP cyclohydrolase | H2O + IMP ⇌ 5-Formamido-1-(5-phospho-D-ribosyl)imidazole-4-carboxamide | cytosol | 3.5.4.10 | WP_012463463.1 | -
Phosphoribosylglycinamide formyltransferase | 10-Formyltetrahydrofolate + N1-(5-Phospho-D-ribosyl)glycinamide ⇌ N2-Formyl-N1-(5-phospho-D-ribosyl)glycinamide + H+ + 5,6,7,8-Tetrahydrofolate | cytosol | 2.1.2.2 | WP_012463132.1 | -
Phosphoribosylformylglycinamidine synthase | ATP + N2-Formyl-N1-(5-phospho-D-ribosyl)glycinamide + L-Glutamine + H2O → ADP + 2-(Formamido)-N1-(5-phospho-D-ribosyl)acetamidine + L-Glutamate + H+ + Phosphate | cytosol | 6.3.5.3 | WP_012463058.1 or WP_012464638.1 | -
Phosphoribosylaminoimidazole synthase | ATP + 2-(Formamido)-N1-(5-phospho-D-ribosyl)acetamidine → ADP + 5-amino-1-(5-phospho-D-ribosyl)imidazole + 2 H+ + Phosphate | cytosol | 6.3.3.1 | WP_012463556.1 | -
Aspartate carbamoyltransferase | L-Aspartate + Carbamoyl phosphate → N-Carbamoyl-L-aspartate + H+ + Phosphate | cytosol | 2.1.3.2 | WP_012463900.1 | -
Dihydroorotase | (S)-Dihydroorotate + H2O ⇌ N-Carbamoyl-L-aspartate + H+ | cytosol | 3.5.2.3 | WP_012463899.1 | -
CTP synthase (glutamine) | ATP + L-Glutamine + H2O + UTP → ADP + CTP + L-Glutamate + 2 H+ + Phosphate | cytosol | 6.3.4.2 | WP_012463292.1 | -
Dihydoorotic acid dehydrogenase (quinone8) | (S)-Dihydroorotate + Ubiquinone-8 → Orotate + Ubiquinol-8 | cytosol | - | WP_012462470.1 | -
Orotate phosphoribosyltransferase | Orotidine 5'-phosphate + Diphosphate ⇌ Orotate + 5-Phospho-alpha-D-ribose 1-diphosphate | cytosol | 2.4.2.10 | WP_012464229.1 | -
Glutamine phosphoribosyldiphosphate amidotransferase | L-Glutamine + H2O + 5-Phospho-alpha-D-ribose 1-diphosphate → L-Glutamate + Diphosphate + 5-Phospho-beta-D-ribosylamine | cytosol | 2.4.2.14 | WP_012463555.1 | -
Phosphoribosylglycinamide synthase | ATP + Glycine + 5-Phospho-beta-D-ribosylamine ⇌ ADP + N1-(5-Phospho-D-ribosyl)glycinamide + H+ + Phosphate | cytosol | 6.3.4.13 | WP_012464064.1 | -
Dihydroorotic acid (menaquinone-8) | (S)-Dihydroorotate + Menaquinone 8 → Menaquinol 8 + Orotate | cytosol | - | WP_012462470.1 | -
Dihydoorotic acid dehydrogenase  irreversible | (S)-Dihydroorotate + O2 → Hydrogen peroxide + Orotate | cytosol | 1.3.99.11 | WP_012462470.1 | -
IMP dehydrogenase | H2O + IMP + NAD+ → H+ + NADH + Xanthosine 5'-phosphate | cytosol | 1.1.1.205 | WP_012462587.1 | -
GMP synthase | ATP + Ammonium + Xanthosine 5'-phosphate → AMP + GMP + 2 H+ + Diphosphate | cytosol | 6.3.5.2 | WP_012462586.1 | -
Guanylate kinase  GMPdATP | DATP + GMP ⇌ DADP + GDP | cytosol | 2.7.4.8 | WP_048810317.1 | -
GMP synthase | ATP + L-Glutamine + H2O + Xanthosine 5'-phosphate → AMP + L-Glutamate + GMP + 2 H+ + Diphosphate | cytosol | 6.3.5.2 | WP_012462586.1 | -
Orotidine-5'-phosphate decarboxylase | H+ + Orotidine 5'-phosphate → CO2 + UMP | cytosol | 4.1.1.23 | WP_012463621.1 | -
Phosphoribosylaminoimidazolesuccinocarboxamide synthase | 5-amino-1-(5-phospho-D-ribosyl)imidazole-4-carboxylate + L-Aspartate + ATP → (S)-2-[5-Amino-1-(5-phospho-D-ribosyl)imidazole-4-carboxamido]succinate + ADP + H+ + Phosphate | cytosol | 6.3.2.6 | WP_012463737.1 | -

Genes: WP_012464636.1, WP_012462353.1, WP_012463463.1, WP_012463900.1, WP_012463292.1, WP_012462470.1, WP_012463899.1, WP_012463132.1, WP_048810317.1, WP_012463555.1, WP_012462586.1, WP_012462587.1, WP_012463621.1, WP_012464229.1, WP_012464064.1, WP_012463556.1, WP_012463737.1, WP_012463058.1, WP_012464638.1

Subsystem: Purine and Pyrimidine Biosynthesis